L-methionine biosynthesis via de novo pathway in Odobenus rosmarus divergens

Class: Amino-acid biosynthesis. Proteins placed by automatic annotation (unreviewed entries).

Sub-pathway: L-methionine from L-homocysteine (BhmT route)
Step 1 of 1: betaine--homocysteine S-methyltransferase (EC 2.1.1.5). Genes: BHMT (A0A2U3WPW6), BHMT2 (A0A2U3WQ52)
  L-homocysteine + glycine betaine = N,N-dimethylglycine + L-methionine [RHEA:22336]

Sub-pathway: L-methionine from L-homocysteine (MetH route)
Step 1 of 1: methionine synthase (EC 2.1.1.13). Genes: MTR (A0A2U3WWH5)
  (6S)-5-methyl-5,6,7,8-tetrahydrofolate + L-homocysteine = (6S)-5,6,7,8-tetrahydrofolate + L-methionine [RHEA:11172]

Not placed at a step:
Other members. Genes: BHMT2 (A0A2U3WPX1)
